Organism: Terfezia boudieri ATCC MYA-4762. Proteins placed by automatic annotation (unreviewed entries).

Sub-pathway: (S)-dihydroorotate from bicarbonate
Step 2 of 3: aspartate carbamoyltransferase (EC 2.1.3.2); carbamoyl-phosphate synthase (glutamine-hydrolyzing) (EC 6.3.5.5); carbamoyl-phosphate synthase (ammonia) (EC 6.3.4.16); glutaminase (EC 3.5.1.2). Genes: L211DRAFT_808664 (A0A3N4LLH4)
  carbamoyl phosphate + L-aspartate = N-carbamoyl-L-aspartate + phosphate + H(+) [RHEA:20013]
  hydrogencarbonate + L-glutamine + 2 ATP + H2O = carbamoyl phosphate + L-glutamate + 2 ADP + phosphate + 2 H(+) [RHEA:18633]
  hydrogencarbonate + NH4(+) + 2 ATP = carbamoyl phosphate + 2 ADP + phosphate + 2 H(+) [RHEA:18029]
  L-glutamine + H2O = L-glutamate + NH4(+) [RHEA:15889]

Sub-pathway: UMP from orotate
Step 1 of 2: orotate phosphoribosyltransferase (EC 2.4.2.10). Genes: L211DRAFT_843105 (A0A3N4LBX9), L211DRAFT_836442 (A0A3N4LVU2)
  orotidine 5'-phosphate + diphosphate = orotate + 5-phospho-alpha-D-ribose 1-diphosphate [RHEA:10380]
Step 2 of 2: orotidine-5'-phosphate decarboxylase (EC 4.1.1.23). Genes: L211DRAFT_858830 (A0A3N4LC29)
  orotidine 5'-phosphate + H(+) = UMP + CO2 [RHEA:11596]

Not placed at a step:
Other members. Genes: L211DRAFT_833875 (A0A3N4M1S0)

Pathway: UMP biosynthesis via de novo pathway (pyrimidine metabolism) in Terfezia boudieri ATCC MYA-4762.
